Organism: Danio rerio

Receptors in cell-cell communication lists:
- sort1a: listed by CellChatDB; GRN signalling; secreted signaling; PMID 29555433
- sort1b: listed by CellChatDB; GRN signalling; secreted signaling; PMID 29555433
- tnfrsf1a: listed by ConnectomeDB2025; inferred from the human pair; PMID 21393509
- tnfrsf1b: listed by ConnectomeDB2025; inferred from the human pair; PMID 21393509

Ligand: grnb